Gluconeogenesis in Rhipicephalus microplus

Class: Carbohydrate biosynthesis. Proteins placed by automatic annotation (unreviewed entries).

Member: triose-phosphate isomerase (EC 5.3.1.1). Genes: TIM (A8B3A8), J7GP27
  D-glyceraldehyde 3-phosphate = dihydroxyacetone phosphate [RHEA:18585]
Other members. Genes: A0A0A7DRQ1
